UDP-alpha-D-glucuronate biosynthesis in Shimia abyssi

Class: Nucleotide-sugar biosynthesis. Proteins placed by automatic annotation (unreviewed entries).

Sub-pathway: UDP-alpha-D-glucuronate from UDP-alpha-D-glucose
Step 1 of 1: UDP-glucose 6-dehydrogenase (EC 1.1.1.22). Genes: CLV88_11669 (A0A2P8F7G8)
  UDP-alpha-D-glucose + 2 NAD(+) + H2O = UDP-alpha-D-glucuronate + 2 NADH + 3 H(+) [RHEA:23596]
